One subsystem of EMBL GEMs Levyella massiliensis 9403326, a genome-scale metabolic model of Levyella massiliensis 9403326: 53 reactions and 18 genes.
The model file names no subsystems; reactions are grouped by the subsystem or pathway that their identifiers have in BiGG, VMH, KEGG or MetaCyc, so a group may be only a fragment of its pathway.

reaction | equation | compartment | EC | gene rule | PMID
Acyl-[acyl-carrier-protein] synthetase  (n-C16:0) | Acyl carrier protein + ATP + Hexadecanoate (n-C16:0) -> AMP + Palmitoyl-ACP (n-C16:0ACP) + Diphosphate | cytosol | 6.2.1.20 | - | -
Acyl-[acyl-carrier-protein] synthetase  (n-C18:1) | Acyl carrier protein + ATP + Octadecenoate (n-C18:1) -> AMP + Cis-octadec-11-enoyl-[acyl-carrier protein] (n-C18:1) + Diphosphate | cytosol | - | - | -
Acyl-[acyl-carrier-protein] synthetase  (n-C18:0) | Acyl carrier protein + ATP + Octadecanoate (n-C18:0) -> AMP + Octadecanoyl-ACP (n-C18:0ACP) + Diphosphate | cytosol | 6.2.1.20 | - | -
D-alanine-D-alanine ligase (reversible) | 2 D-Alanine + ATP <-> ADP + D-Alanyl-D-alanine + H+ + Phosphate | cytosol | 6.3.2.4 | WP_084765296.1 | -
UDP-N-acetylmuramoyl-L-alanyl-D-glutamyl-meso-2,6-diaminopimeloyl-D-alanyl-D-alanine synthetase | D-Alanyl-D-alanine + ATP + UDP-N-acetylmuramoyl-L-alanyl-D-gamma-glutamyl-meso-2,6-diaminopimelate -> ADP + H+ + Phosphate + UDP-N-acetylmuramoyl-L-alanyl-D-glutamyl-meso-2,6-diaminopimeloyl-D-alanyl-D-alanine | cytosol | 6.3.2.10 | WP_019189495.1 | -
Phospho-N-acetylmuramoyl-pentapeptide-transferase (meso-2,6-diaminopimelate) | Undecaprenyl phosphate + UDP-N-acetylmuramoyl-L-alanyl-D-glutamyl-meso-2,6-diaminopimeloyl-D-alanyl-D-alanine -> Undecaprenyl-diphospho-N-acetylmuramoyl-L-alanyl-D-glutamyl-meso-2,6-diaminopimeloyl-D-alanyl-D-alanine + UMP | cytosol | 2.7.8.13 | WP_019190042.1 | -
UDP-N-acetylglucosamine-N-acetylmuramyl-(pentapeptide)pyrophosphoryl-undecaprenol N-acetylglucosamine transferase | UDP-N-acetyl-D-glucosamine + Undecaprenyl-diphospho-N-acetylmuramoyl-L-alanyl-D-glutamyl-meso-2,6-diaminopimeloyl-D-alanyl-D-alanine -> H+ + Undecaprenyl-diphospho-N-acetylmuramoyl-(N-acetylglucosamine)-L-ala-D-glu-meso-2,6-diaminopimeloyl-D-ala-D-ala + UDP | cytosol | 2.4.1.227 | WP_019189492.1 | -
Fatty-acid-CoA thioesterase (tetradecanoate) | H2O + Tetradecanoyl-CoA (n-C14:0CoA) -> CoA + H+ + Tetradecanoate (n-C14:0) | cytosol | 3.1.2.2 | - | -
Fatty-acid-CoA thioesterase (hexanoate) | H2O + Hexanoyl-CoA (n-C6:0CoA) -> CoA + H+ + Hexanoate (n-C6:0) | cytosol | - | - | -
Fatty-acid-CoA ligase (decanoate transport via vectoral Co-A coupling) | ATP [cytosol] + CoA [cytosol] + Decanoate (n-C10:0) [periplasm] + H+ [periplasm] -> AMP [cytosol] + Decanoyl-CoA (n-C10:0CoA) [cytosol] + H+ [cytosol] + Diphosphate [cytosol] | several | - | - | -
Fatty-acid-CoA ligase (tetradecenoate transport via vectoral Co-A coupling) | ATP [cytosol] + CoA [cytosol] + H+ [periplasm] + Tetradecenoate (n-C14:1) [periplasm] -> AMP [cytosol] + H+ [cytosol] + Diphosphate [cytosol] + Tetradecenoyl-CoA (n-C14:1CoA) [cytosol] | several | - | - | -
Fatty-acid-CoA thioesterase (tetradecenoate) | H2O + Tetradecenoyl-CoA (n-C14:1CoA) -> CoA + H+ + Tetradecenoate (n-C14:1) | cytosol | - | - | -
Fatty-acid-CoA ligase (hexadecenoate transport via vectoral Co-A coupling) | ATP [cytosol] + CoA [cytosol] + H+ [periplasm] + Hexadecenoate (n-C16:1) [periplasm] -> AMP [cytosol] + H+ [cytosol] + Hexadecenoyl-CoA (n-C16:1CoA) [cytosol] + Diphosphate [cytosol] | several | - | - | -
Fatty-acid-CoA thioesterase (hexadecenoate) | H2O + Hexadecenoyl-CoA (n-C16:1CoA) -> CoA + H+ + Hexadecenoate (n-C16:1) | cytosol | - | - | -
Acyl-[acyl-carrier-protein] synthetase  (n-C16:1) | Acyl carrier protein + ATP + Hexadecenoate (n-C16:1) -> AMP + Cis-hexadec-9-enoyl-[acyl-carrier protein] (n-C16:1) + Diphosphate | cytosol | - | - | -
Fatty-acid-CoA ligase (octadecanoate transport via vectoral Co-A coupling) | ATP [cytosol] + CoA [cytosol] + H+ [periplasm] + Octadecanoate (n-C18:0) [periplasm] -> AMP [cytosol] + H+ [cytosol] + Diphosphate [cytosol] + Stearoyl-CoA (n-C18:0CoA) [cytosol] | several | - | - | -
Glucosamine-1-phosphate N-acetyltransferase | Acetyl-CoA + D-Glucosamine 1-phosphate -> N-Acetyl-D-glucosamine 1-phosphate + CoA + H+ | cytosol | 2.3.1.157 | WP_019189809.1 | -
UDP-N-acetylglucosamine diphosphorylase | N-Acetyl-D-glucosamine 1-phosphate + H+ + UTP -> Diphosphate + UDP-N-acetyl-D-glucosamine | cytosol | 2.7.7.23 | WP_019189809.1 | -
UDP-N-acetylglucosamine 1-carboxyvinyltransferase | Phosphoenolpyruvate + UDP-N-acetyl-D-glucosamine -> Phosphate + UDP-N-acetyl-3-O-(1-carboxyvinyl)-D-glucosamine | cytosol | 2.5.1.7 | WP_019190745.1 | -
UDP-N-acetylenolpyruvoylglucosamine reductase | H+ + NADPH + UDP-N-acetyl-3-O-(1-carboxyvinyl)-D-glucosamine -> NADP+ + UDP-N-acetylmuramate | cytosol | 1.3.1.98 | WP_019190379.1 | -
UDP-N-acetylmuramoyl-L-alanine synthetase | L-Alanine + ATP + UDP-N-acetylmuramate -> ADP + H+ + Phosphate + UDP-N-acetylmuramoyl-L-alanine | cytosol | 6.3.2.8 | WP_019189808.1 | -
UDP-N-acetylmuramoyl-L-alanyl-D-glutamate synthetase | ATP + D-Glutamate + UDP-N-acetylmuramoyl-L-alanine -> ADP + H+ + Phosphate + UDP-N-acetylmuramoyl-L-alanyl-D-glutamate | cytosol | 6.3.2.9 | WP_019190041.1 | -
UDP-N-acetylmuramoyl-L-alanyl-D-glutamyl-meso-2,6-diaminopimelate synthetase | Meso-2,6-Diaminoheptanedioate + ATP + UDP-N-acetylmuramoyl-L-alanyl-D-glutamate -> ADP + H+ + Phosphate + UDP-N-acetylmuramoyl-L-alanyl-D-gamma-glutamyl-meso-2,6-diaminopimelate | cytosol | 6.3.2.13 | WP_019190005.1 | -
Alpha-D-glucose cytidylyltransferase | CTP + D-Glucose 1-phosphate + H+ <-> Diphosphate + CDP-glucose | cytosol | 2.7.7.33 | - | -
CDP glucose 4 6 dehydratase | CDP-glucose -> H2O + CDP-4-dehydro-6-deoxy-D-glucose | cytosol | 4.2.1.45 | - | -
CDP 4 dehydro 6 deoxyglucose reductase | H+ + NADH + CDP-4-dehydro-6-deoxy-D-glucose -> H2O + NAD+ + CDP-4-dehydro-3-6-dideoxy-D-glucose | cytosol | - | - | -
CDP abequose synthase | H+ + NADH + CDP-4-dehydro-3-6-dideoxy-D-glucose -> NAD+ + CDP-abequose | cytosol | - | - | -
Abequosyl transferase | CDP-abequose + Undecaprenyl diphosphate galactose-rhamnose-mannose -> CDP + H+ + Undecaprenyl diphosphate galactose-rhamnose-mannose-abequose | cytosol | - | - | -
O-antigen Acetyl-Transferase | Acetyl-CoA + Undecaprenyl diphosphate galactose-rhamnose-mannose-abequose -> CoA + Undecaprenyl diphosphate galactose-rhamnose-mannose-abequose-acetyl | cytosol | - | - | -
Glucose-1-phosphate thymidylyltransferase | DTTP + D-Glucose 1-phosphate + H+ -> DTDPglucose + Diphosphate | cytosol | 2.7.7.24 | - | -
DTDPglucose 4,6-dehydratase | DTDPglucose -> DTDP-4-dehydro-6-deoxy-D-glucose + H2O | cytosol | 4.2.1.46 | - | -
DTDP-4-dehydrorhamnose 3,5-epimerase | DTDP-4-dehydro-6-deoxy-D-glucose -> DTDP-4-dehydro-6-deoxy-L-mannose | cytosol | 5.1.3.13 | - | -
DTDP-4-dehydrorhamnose reductase | DTDP-4-dehydro-6-deoxy-L-mannose + H+ + NADPH -> DTDP-L-rhamnose + NADP+ | cytosol | 1.1.1.133 | - | -
Rhamnosyl transferase | DTDP-L-rhamnose + Undecaprenyl diphosphate galactose -> DTDP + H+ + Undecaprenyl diphosphate galactose-rhamnose | cytosol | - | - | -
Mannosyl transferase | GDP-D-mannose + Undecaprenyl diphosphate galactose-rhamnose -> GDP + H+ + Undecaprenyl diphosphate galactose-rhamnose-mannose | cytosol | - | - | -
UTP-glucose-1-phosphate uridylyltransferase (irreversible) | D-Glucose 1-phosphate + H+ + UTP -> Diphosphate + UDPglucose | cytosol | 2.7.7.9 | WP_019189460.1 | -
UDPglucose 6-dehydrogenase | H2O + 2 NAD+ + UDPglucose -> 3 H+ + 2 NADH + UDP-D-glucuronate | cytosol | 1.1.1.22 | WP_019190501.1 | -
Glutamine-fructose-6-phosphate transaminase | D-Fructose 6-phosphate + L-Glutamine -> D-Glucosamine 6-phosphate + L-Glutamate | cytosol | 2.6.1.16 | WP_019189457.1 | -
Phosphoglucosamine mutase | D-Glucosamine 1-phosphate <-> D-Glucosamine 6-phosphate | cytosol | 5.4.2.10 | WP_019190447.1 | -
Mannose-1-phosphate guanylyltransferase (GDP) | GDP + H+ + D-Mannose 1-phosphate -> GDP-D-mannose + Phosphate | cytosol | 2.7.7.22 | - | -
Murein D,D-carboxypeptidase (murein5p3p) (periplasm) | H2O + Two linked disacharide pentapeptide and tripeptide murein units (uncrosslinked, middle of chain) -> D-Alanine + Two linked disacharide tetrapeptide and tripeptide murein units (uncrosslinked, middle of chain) | extracellular space | 3.4.16.4 | WP_019189532.1 | -
Murein polymerizing transglycosylase | 2 Undecaprenyl-diphospho-N-acetylmuramoyl-(N-acetylglucosamine)-L-ala-D-glu-meso-2,6-diaminopimeloyl-D-ala-D-ala -> 2 H+ + Two linked disacharide pentapeptide murein units (uncrosslinked, middle of chain) + 2 Undecaprenyl diphosphate | extracellular space | - | WP_019190053.1 | -
Murein crosslinking transpeptidase 1A:(A2pm->D-ala) (periplasm) | Two linked disacharide pentapeptide murein units (uncrosslinked, middle of chain) -> D-Alanine + Two disacharide linked murein units, pentapeptide crosslinked tetrapeptide (A2pm->D-ala) (middle of chain) | extracellular space | - | WP_019190053.1 or WP_019190123.1 | -
Murein D,D-carboxypeptidase (murein5px4p) (periplasm) | H2O + Two disacharide linked murein units, pentapeptide crosslinked tetrapeptide (A2pm->D-ala) (middle of chain) -> D-Alanine + Two disacharide linked murein units, tetrapeptide corsslinked tetrapeptide (A2pm->D-ala) (middle of chain) | extracellular space | 3.4.16.4 | WP_019189532.1 | -
Murein crosslinking transpeptidase 1B:(A2pm->A2pm) (periplasm) | Two linked disacharide pentapeptide murein units (uncrosslinked, middle of chain) -> D-Alanyl-D-alanine + Two disacharide linked murein units, pentapeptide corsslinked tripeptide (A2pm->A2pm) (middle of chain) | extracellular space | - | WP_019190053.1 | -
Murein D,D-carboxypeptidase (murein5p5p) (periplasm) | H2O + Two linked disacharide pentapeptide murein units (uncrosslinked, middle of chain) -> D-Alanine + Two linked disacharide pentapeptide and tetrapeptide murein units (uncrosslinked, middle of chain) | extracellular space | 3.4.16.4 | WP_019189532.1 | -
Murein D,D-carboxypeptidase (murein5p4p) (periplasm) | H2O + Two linked disacharide pentapeptide and tetrapeptide murein units (uncrosslinked, middle of chain) -> D-Alanine + Two linked disacharide tetrapeptide murein units (uncrosslinked, middle of chain) | extracellular space | 3.4.16.4 | WP_019189532.1 | -
Murein polymerizing transglycosylase 2 (three linked units) | Two linked disacharide pentapeptide murein units (uncrosslinked, middle of chain) + Undecaprenyl-diphospho-N-acetylmuramoyl-(N-acetylglucosamine)-L-ala-D-glu-meso-2,6-diaminopimeloyl-D-ala-D-ala -> H+ + Three linked disacharide pentapeptide murein units (uncrosslinked, middle of chain) + Undecaprenyl diphosphate | extracellular space | - | WP_019190053.1 | -
Murein crosslinking transpeptidase 1A:(A2pm->D-ala) (periplasm) | Three linked disacharide pentapeptide murein units (uncrosslinked, middle of chain) -> 2 D-Alanine + Three disacharide linked murein units (pentapeptide crosslinked tetrapeptide (A2pm->D-ala) tetrapeptide corsslinked tetrapeptide (A2pm->D-ala)) (middle of chain) | extracellular space | - | WP_019190053.1 or WP_019190123.1 | -
Murein D,D-carboxypeptidase (murein5px4px4p) (periplasm) | H2O + Three disacharide linked murein units (pentapeptide crosslinked tetrapeptide (A2pm->D-ala) tetrapeptide corsslinked tetrapeptide (A2pm->D-ala)) (middle of chain) -> D-Alanine + Three disacharide linked murein units (tetrapeptide crosslinked tetrapeptide (A2pm->D-ala) & tetrapeptide corsslinked tetrapeptide (A2pm->D-ala)) (middle of chain) | extracellular space | 3.4.16.4 | WP_019189532.1 | -
Undecaprenyl-diphosphatase (periplasm) | H2O + Undecaprenyl diphosphate -> H+ + Phosphate + Undecaprenyl phosphate | extracellular space | - | WP_019190687.1 | -
Undecaprenyl-diphosphatase | H2O + Undecaprenyl diphosphate -> H+ + Phosphate + Undecaprenyl phosphate | cytosol | - | WP_019190687.1 | -
Undecaprenol-phosphate galactosephosphotransferase | 2 H+ + Undecaprenyl phosphate + UDPgalactose -> UMP + Undecaprenyl diphosphate galactose | cytosol | - | - | -

Genes: WP_084765296.1, WP_019189809.1, WP_019189460.1, WP_019189457.1, WP_019190053.1, WP_019190123.1, WP_019189532.1, WP_019190042.1, WP_019190447.1, WP_019190005.1, WP_019190745.1, WP_019189492.1, WP_019190041.1, WP_019189808.1, WP_019190379.1, WP_019190687.1, WP_019190501.1, WP_019189495.1

Subsystem: Cell Envelope Biosynthesis